A KEGG organism pathway
Organism: Bombus pascuorum (common carder bee) (Eukaryotes > Animals > Insects > Hymenoptera)
Genes are placed on KEGG's reference pathway by orthology. The organism may not use every step.

Genes
- Prosalpha6 (132910840): proteasome subunit alpha type-1-like [K02725; EC 3.4.25.1]
- Prosalpha2 (132913975): proteasome subunit alpha type-2 [K02726; EC 3.4.25.1]
- Prosalpha7 (132905811): proteasome subunit alpha type-3 [K02727; EC 3.4.25.1]
- Prosalpha3 (132912440): proteasome subunit alpha type-4 [K02728; EC 3.4.25.1]
- Prosalpha5 (132913079): proteasome subunit alpha type-5 [K02729; EC 3.4.25.1]
- 132911035: proteasome subunit alpha type-6-like [K02730; EC 3.4.25.1]
- Prosalpha4 (132912723): proteasome subunit alpha type-7-1 [K02731; EC 3.4.25.1]
- Prosbeta6 (132916587): proteasome subunit beta type-1 [K02732; EC 3.4.25.1]
- 132907439: proteasome subunit beta type-2-like [K02734; EC 3.4.25.1]
- Prosbeta3 (132913737): proteasome subunit beta type-3 isoform X1 [K02735; EC 3.4.25.1]
- Prosbeta7 (132913731): proteasome subunit beta type-4 [K02736; EC 3.4.25.1]
- Prosbeta5 (132910132): proteasome subunit beta type-5 [K02737; EC 3.4.25.1]
- Prosbeta1 (132916150): proteasome subunit beta type-6 isoform X1 [K02738; EC 3.4.25.1]
- Prosbeta2 (132906961): proteasome subunit beta type-7 [K02739; EC 3.4.25.1]
- 132910510: 26S proteasome non-ATPase regulatory subunit 2-like [K03028]
- Rpn10 (132911788): 26S proteasome regulatory subunit N10 [K03029]
- Rpn11 (132905144): 26S proteasome regulatory subunit N11 [K03030]
- Rpn12 (132907143): 26S proteasome regulatory subunit N12 [K03031]
- Rpn2 (132909292): 26S proteasome regulatory subunit N2 [K03032]
- Rpn3 (132912599): 26S proteasome regulatory subunit N3 [K03033]
- Rpn5 (132913448): 26S proteasome regulatory subunit N5 [K03035]
- Rpn6 (132911184): 26S proteasome regulatory subunit N6 [K03036]
- Rpn8 (132911237): 26S proteasome regulatory subunit N8 [K03038]
- Rpn9 (132914232): 26S proteasome regulatory subunit N9 [K03039]
- Rpt1 (132911158): 26S proteasome regulatory subunit T1 [K03061]
- Rpt2 (132912882): 26S proteasome regulatory subunit T2 [K03062]
- Rpt3 (132915482): 26S proteasome regulatory subunit T3 [K03063]
- Rpt4 (132910949): 26S proteasome regulatory subunit T4 [K03064]
- Rpt5 (132913103): 26S proteasome regulatory subunit T5 [K03065]
- Rpt6 (132907255): 26S proteasome regulatory subunit T6 [K03066]
- Rpn13 (132911418): 26S proteasome regulatory subunit N13 [K06691]
- 132912466: 26S proteasome regulatory subunit N4 [K06693]
- REG (132911186): proteasome activator subunit 3 (PA28 gamma) [K06698]
- 132912690: proteasome activator subunit 4 [K06699]
- PI31 (132908855): proteasome inhibitor subunit 1 (PI31) [K06700]
- Sem1 (132905345): 26S proteasome complex subunit SEM1 [K10881]
- Pomp (132909712): proteasome maturation protein [K11599]

Name of this pathway: Proteasome - Bombus pascuorum (common carder bee)
KEGG pathway bpas03050
Class: Genetic Information Processing > Folding, sorting and degradation
